7,8-dihydroneopterin triphosphate biosynthesis in Corynebacterium camporealensis

Class: Cofactor biosynthesis. Proteins placed by automatic annotation (unreviewed entries).

Sub-pathway: 7,8-dihydroneopterin triphosphate from GTP
Step 1 of 1: GTP cyclohydrolase I (EC 3.5.4.16). Genes: folE (UL81_10060, A0A0F6TC02)
  GTP + H2O = 7,8-dihydroneopterin 3'-triphosphate + formate + H(+) [RHEA:17473]
